Organism: Eragrostis curvula
Source: MapMan bin assignment (PLAZA 5.0)

Sensor (4):
EJB05_17369, EJB05_36583, EJB05_55247, EJB05_58031

Signal transduction factor (5):
EJB05_12082 EJB05_25478 EJB05_12100 EJB05_35812 EJB05_09893

Regulator (5):
EJB05_11073 EJB05_21807 EJB05_21818 EJB05_26806 EJB05_26905

Regulator (4):
EJB05_37384, EJB05_37385, EJB05_37408, EJB05_37409

BHLH-Ib-class regulator (2):
EJB05_18766, EJB05_13131

BHLH-IVa-class regulator (13):
EJB05_00091, EJB05_04776, EJB05_05247, EJB05_05255, EJB05_05256, EJB05_05258, EJB05_05259, EJB05_05266, EJB05_06331, EJB05_09154, EJB05_42245, EJB05_42961, EJB05_43151

MapMan bin: Nutrient uptake > metal homeostasis > iron > regulation
Identifier: 25.4.2.1
Parent bin: Nutrient uptake > metal homeostasis > iron
Child terms with annotated genes: Nutrient uptake > metal homeostasis > iron > regulation > iron-binding sensor (HRZ/BRUTUS) (4); Nutrient uptake > metal homeostasis > iron > regulation > signal transduction factor (PRI1) (5); Nutrient uptake > metal homeostasis > iron > regulation > iron homeostasis regulator (POPEYE) (5); Nutrient uptake > metal homeostasis > iron > regulation > iron uptake regulator (FIT) (4); Nutrient uptake > metal homeostasis > iron > regulation > bHLH-Ib-class iron/copper homeostasis regulator (2); Nutrient uptake > metal homeostasis > iron > regulation > bHLH-IVa-class iron homeostasis regulator (13)
